# Motor proteins - Nicotiana sylvestris (wood tobacco)
KEGG pathway nsy04814
Organism: Nicotiana sylvestris (wood tobacco) (Eukaryotes > Plants > Eudicots > Nightshade family)
The steps and any description are KEGG's general ones. This genome's genes are matched to them by orthology.
Class: Cellular Processes > Cell motility

Genes:
* 104226539: uncharacterized protein [K10418]
* 104229148: uncharacterized protein [K10418]
* 104231336: uncharacterized protein isoform X1 [K10418]
* 104233016: uncharacterized protein [K10418]
* 104236043: uncharacterized protein [K10418]
* 104246686: dynein light chain 1, cytoplasmic-like [K10418]
* 104248166: uncharacterized protein [K10418]
* 104231210: F-actin-capping protein subunit alpha isoform X1 [K10364]
* 104225131: F-actin-capping protein subunit beta [K10365]
* 104213357: tubulin alpha-2 chain-like [K07374]
* 104217593: tubulin alpha-5 chain [K07374]
* 104228413: tubulin alpha-3 chain-like [K07374]
* 104233582: tubulin alpha chain-like [K07374]
* 104235413: tubulin alpha-3 chain [K07374]
* 104237651: tubulin alpha chain [K07374]
* 104210220: tubulin beta-5 chain-like [K07375]
* 104210380: tubulin beta-1 chain [K07375]
* 104215786: tubulin beta-8 chain-like [K07375]
* 104216323: tubulin beta-2 chain-like [K07375]
* 104218835: tubulin beta-1 chain [K07375]
* 104220410: tubulin beta-1 chain [K07375]
* 104239709: tubulin beta-3 chain [K07375]
* 104240750: tubulin beta-2 chain-like [K07375]
* 104241524: tubulin beta-2 chain [K07375]
* 104248507: tubulin beta-1 chain-like [K07375]
* 104215386: tubulin gamma-1 chain [K10389]
* 104238082: tubulin gamma-1 chain-like [K10389]
* 104219590: kinesin-like protein KIN-5C [K10398]
* 104221897: kinesin-like protein KIN-5D [K10398]
* 104225659: kinesin-like protein KIN-5C isoform X1 [K10398]
* 104234999: kinesin-like protein KIN-5D isoform X1 [K10398]
* 104239666: kinesin-like protein KIN-5D isoform X1 [K10398]
* 104244213: kinesin-like protein KIN-5B [K10398]
* 104247677: kinesin-like protein KIN-10A [K10398]
* 104211425: kinesin-like protein KIN-7C, mitochondrial isoform X1 [K11498]
* 104212767: kinesin-like protein KIN-7E [K11498]
* 104213942: kinesin-like protein KIN-7D, mitochondrial isoform X1 [K11498]
* 104215865: kinesin-like protein KIN-7K, chloroplastic isoform X1 [K11498]
* 104218526: kinesin-like protein KIN-7F [K11498]
* 104222748: kinesin-like protein KIN-7E [K11498]
* 104226716: kinesin-like protein KIN-7E isoform X1 [K11498]
* 104228205: kinesin-like protein KIN-7N [K11498]
* 104232218: kinesin-like protein KIN-7O isoform X1 [K11498]
* 104232585: kinesin-like protein KIN-7D, mitochondrial isoform X1 [K11498]
* 104234406: kinesin-like protein NACK2 isoform X1 [K11498]
* 104236102: kinesin-like protein KIN-7D, mitochondrial isoform X1 [K11498]
* 104238387: kinesin-like protein KIN-7F isoform X1 [K11498]
* 104249415: kinesin-like protein NACK1 [K11498]
* 104216304: kinesin-like protein KIN-8A isoform X1 [K26157]
* 104238402: kinesin-like protein KIN-8B isoform X1 [K26157]
* 104211600: kinesin-like protein KIN-10C [K10403]
* 104244881: kinesin-like protein KIN-10B [K10403]
* 104212750: kinesin-like protein KIN-12B [K10400]
* 104222389: kinesin-like protein KIN-12C [K10400]
* 104228024: kinesin-like protein KIN-12E [K10400]
* 104234134: kinesin-like protein KIN-12D [K10400]
* 104236453: kinesin-like protein KIN-12B [K10400]
* 104243990: kinesin-like protein KIN-12F [K10400]
* 104223936: kinesin-like protein KIN-13A [K10393]
* 104241891: kinesin-like protein KIN-13A [K10393]
* 104249380: kinesin-like protein KIN-13B [K10393]
* 104212012: actin-101 [K10355]
* 104212710: actin-7 [K10355]
* 104219329: actin [K10355]
* 104223127: actin-71 [K10355]
* 104223301: actin-97 [K10355]
* 104224064: actin [K10355]
* 104227204: actin-2 [K10355]
* 104229840: actin [K10355]
* 104235270: LOW QUALITY PROTEIN: actin-100-like [K10355]
* 104235480: actin-7 [K10355]
* 104235696: actin-like [K10355]
* 104242450: actin-7 [K10355]
* 104247633: actin-97-like [K10355]
* 104248336: actin-like [K10355]
* 104215126: LOW QUALITY PROTEIN: myosin-9-like [K28914]
* 104222532: myosin-12 isoform X1 [K28914]
* 104223515: LOW QUALITY PROTEIN: myosin-2-like [K28915]
* 104227188: myosin-6-like isoform X1 [K28914]
* 104227284: myosin-9-like isoform X1 [K28914]
* 104239577: myosin-6-like [K28914]
* 104239582: myosin-2-like isoform X1 [K28915]
* 104241003: myosin-15 [K28914]
* 104242311: myosin-6-like [K28914]
* 104246421: myosin-11-like isoform X1 [K28914]
* 104247139: myosin-17-like [K28914]
